Pseudomonas sp. R1-43-08

Carbohydrate-active enzymes of this genome, by CAZy family (locus or protein name [GenBank protein]).
Taxonomy ID: 1173270
Lineage: cellular organisms; Bacteria; Pseudomonadati; Pseudomonadota; Gammaproteobacteria; Pseudomonadales; Pseudomonadaceae; Pseudomonas; unclassified Pseudomonas
Glycoside Hydrolases (GH) in 35 proteins; GlycosylTransferases (GT) in 33 proteins; Polysaccharide Lyases (PL) in 4 proteins; Carbohydrate Esterases (CE) in 4 proteins; Carbohydrate-Binding Modules (CBM) in 7 proteins

GH3 (2): C4J87_1483 [AZF41656.1]; C4J87_1359 [AZF41534.1]
GH13 (4): C4J87_2822 [AZF42979.1]; C4J87_2821 [AZF42978.1]; C4J87_2697 [AZF42854.1]; C4J87_2647 [AZF42805.1]
GH15 (1): C4J87_1833 [AZF41993.1]
GH17 (1): C4J87_1692 [AZF41865.1]
GH17+GT2 (1): C4J87_1235 [AZF41410.1]
GH19 (1): C4J87_1131 [AZF41306.1]
GH23 (4): C4J87_1470 [AZF41643.1]; C4J87_1597 [AZF41770.1]; C4J87_3699 [AZF43841.1]; C4J87_4125 [AZF44254.1]
GH23+CBM50+CBM50 (1): C4J87_2343 [AZF42502.1]
GH24 (1): C4J87_1172 [AZF41347.1]
GH25 (1): C4J87_1932 (fragment) [AZF42091.1]
GH39 (1): C4J87_1823 [AZF41983.1]
GH50 (1): C4J87_1300 [AZF41475.1]
GH68 (1): C4J87_1933 [AZF42092.1]
GH73 (1): C4J87_3559 [AZF43701.1]
GH77 (1): C4J87_2696 [AZF42853.1]
GH102 (1): C4J87_0386 [AZF40575.1]
GH103 (2): C4J87_4475 [AZF44596.1]; C4J87_4468 [AZF44589.1]
GH186 (2): C4J87_1193 [AZF41368.1]; C4J87_0378 [AZF40567.1]
GHnc (4): C4J87_2207 [AZF42366.1]; C4J87_1894 [AZF42054.1]; C4J87_3799 [AZF43940.1]; C4J87_4474 [AZF44595.1]
GT2 (7): C4J87_2554 [AZF42713.1]; C4J87_0379 [AZF40568.1]; C4J87_1827 [AZF41987.1]; C4J87_0164 [AZF40356.1]; C4J87_0480 [AZF40669.1]; C4J87_0955 [AZF41130.1]; C4J87_0435 [AZF40624.1]
GT4 (7): C4J87_1821 [AZF41981.1]; C4J87_0479 [AZF40668.1]; C4J87_1822 [AZF41982.1]; C4J87_1824 [AZF41984.1]; C4J87_0469 [AZF40658.1]; C4J87_4029 [AZF44160.1]; C4J87_4233 [AZF44361.1]
GT5 (1): C4J87_2694 [AZF42851.1]
GT9 (2): C4J87_0468 [AZF40657.1]; C4J87_0467 [AZF40656.1]
GT19 (1): C4J87_1260 [AZF41435.1]
GT28 (1): C4J87_0916 [AZF41091.1]
GT30 (1): C4J87_0489 [AZF40678.1]
GT35 (1): C4J87_0359 [AZF40548.1]
GT51 (4): C4J87_0621 [AZF40808.1]; C4J87_4300 [AZF44423.1]; C4J87_4739 [AZF44850.1]; C4J87_4828 [AZF44939.1]
GT83 (2): C4J87_2557 [AZF42716.1]; C4J87_3152 [AZF43304.1]
GT104 (1): C4J87_1621 [AZF41794.1]
GT119 (2): C4J87_0915 [AZF41090.1]; C4J87_4476 [AZF44597.1]
GT121 (1): C4J87_0481 [AZF40670.1]
GTnc (1): C4J87_2049 [AZF42208.1]
PL1 (1): C4J87_3205 [AZF43357.1]
PL4 (1): C4J87_3206 [AZF43358.1]
PL5 (1): C4J87_0949 [AZF41124.1]
PL7 (1): C4J87_0399 [AZF40588.1]
CE4 (1): C4J87_3478 [AZF43620.1]
CE4+GH153 (1): C4J87_0163 [AZF40355.1]
CE9 (1): C4J87_4117 [AZF44246.1]
CE11 (1): C4J87_0922 [AZF41097.1]
CBM48+GH13 (3): C4J87_2699 [AZF42856.1]; C4J87_2820 [AZF42977.1]; C4J87_2695 [AZF42852.1]
CBM50 (3): C4J87_1278 [AZF41453.1]; C4J87_0519 [AZF40708.1]; C4J87_0288 [AZF40479.1]